Gut microbiome atlas model msp_0394: Pantothenate and CoA biosynthesis
Organism: unclassified Parabacteroides (metagenomic species pangenome msp_0394)
14 reactions.
The model file names no subsystems; reactions are grouped by the subsystem or pathway that their identifiers have in BiGG, VMH, KEGG or MetaCyc, so a group may be only a fragment of its pathway.

- 2 Pyruvate + H+ -> CO2 + ALCTT in the cytosol. 2-Acetolactate pyruvate-lyase (carboxylating) (EC 2.2.1.6, 4.1.3.18), no gene assigned.
- NADPH + H+ + ALCTT -> NADP + 2,3-Dihydroxy-isovalerate in the cytosol. 2,3-Dihydroxy-3-methylbutanoate:NADP+ oxidoreductase (isomerizing) (EC 1.1.1.86), no gene assigned.
- 2,3-Dihydroxy-isovalerate -> H2O + 3-Methyl-2-oxobutanoate in the cytosol. 2,3-Dihydroxy-3-methylbutanoate hydro-lyase (EC 4.2.1.9), no gene assigned.
- H2O + 3-Methyl-2-oxobutanoate + 5-10-Methylenetetrahydrofolate <-> Tetrahydrofolate + 2-Dehydropantoate in the cytosol. 5,10-Methylenetetrahydrofolate:3-methyl-2-oxobutanoate (EC 2.1.2.11), no gene assigned.
- NADPH + H+ + 2-Dehydropantoate -> NADP + Pantoate in the cytosol. (R)-Pantoate:NADP+ 2-oxidoreductase (EC 1.1.1.169), no gene assigned.
- ATP + Pantetheine -> ADP + Phosphopantetheine in the cytosol. ATP:pantothenate 4'-phosphotransferase (EC 2.7.1.33, 2.7.1.34), no gene assigned.
- ATP + Phosphopantetheine <-> PPi + Dephospho-CoA in the cytosol. ATP:pantetheine-4'-phosphate adenylyltransferase (EC 2.7.7.3), no gene assigned.
- ATP + Dephospho-CoA -> ADP + CoA in the cytosol. ATP:dephospho-CoA 3'-phosphotransferase (EC 2.7.1.24), no gene assigned.
- H2O + Dephospho-CoA -> AMP + Phosphopantetheine in the cytosol. Dephospho-CoA nucleotidohydrolase (EC 3.6.1.9), no gene assigned.
- ATP + N-Pantothenoylcysteine <-> ADP + (R)-4'-Phosphopantothenoyl-L-cysteine in the cytosol. ATP:pantothenate 4'-phosphotransferase (EC 2.7.1.33), no gene assigned.
- H+ + (R)-4'-Phosphopantothenoyl-L-cysteine -> CO2 + Phosphopantetheine in the cytosol. N-[(R)-4'-Phosphopantothenoyl]-L-cysteine carboxy-lyase (EC 4.1.1.36), no gene assigned.
- CoA + apo-ACP -> Adenosine 3-5-bisphosphate + ACP in the cytosol. CoA:apo-[acyl-carrier-protein] pantetheinephosphotransferase (EC 2.7.8.7), no gene assigned.
- ATP + PAN -> ADP + 4-phosphopantothenate in the cytosol. ATP:pantothenate 4'-phosphotransferase (EC 2.7.1.33), no gene assigned.
- CTP + L-Cysteine + 4-phosphopantothenate -> PPi + CMP + (R)-4'-Phosphopantothenoyl-L-cysteine in the cytosol. phosphopantothenate-cysteine ligase (EC 6.3.2.5), no gene assigned.